Organism: Digitaria exilis
Source: MapMan bin assignment (PLAZA 5.0)

Complex (22):
Dexi2A01G0019730 Dexi2A01G0019740 Dexi2A01G0035520 Dexi2B01G0018480 Dexi2B01G0018490 Dexi2B01G0034270 Dexi3A01G0029120 Dexi3B01G0030210 Dexi5A01G0001860 Dexi5B01G0001900 Dexi6A01G0016470 Dexi6A01G0016480 Dexi6B01G0014640 Dexi6B01G0014650 Dexi7B01G0001310 Dexi8A01G0009750 Dexi8A01G0009950 Dexi8B01G0008880 Dexi9A01G0009250 Dexi9B01G0008880 DexiUA01G0000850 DexiUA01G0012780

Recruiting (15):
Dexi1A01G0000580, Dexi1B01G0000480, Dexi3A01G0032290, Dexi3B01G0033770, Dexi4A01G0000360, Dexi4B01G0000420, Dexi5A01G0011220, Dexi5A01G0015220, Dexi5B01G0011510, Dexi5B01G0015360, Dexi8A01G0008920, Dexi8B01G0007790, DexiUA01G0009430, DexiUA01G0020340, DexiUA01G0024620

MapMan bin: Vesicle trafficking > ER export trafficking > Coat protein II (COPII) coatomer machinery
Identifier: 22.1.1
Parent bin: Vesicle trafficking > ER export trafficking
Child terms with annotated genes: Vesicle trafficking > ER export trafficking > Coat protein II (COPII) coatomer machinery > coat protein complex (22); Vesicle trafficking > ER export trafficking > Coat protein II (COPII) coatomer machinery > coat protein recruiting (15)
